Organism: Solanum tuberosum
Source: MapMan bin assignment (Mercator4 v7, UniTato)

Oxidase (1):
Soltu.DM.12G021410

2 (1):
Soltu.DM.03G025630

3 (1):
Soltu.DM.05G004780

MapMan bin: Coenzyme metabolism > NAD/NADP biosynthesis > aspartate de-novo pathway
Identifier: 7.9.1
Parent bin: Coenzyme metabolism > NAD/NADP biosynthesis
Child terms with annotated genes: Coenzyme metabolism > NAD/NADP biosynthesis > aspartate de-novo pathway > aspartate oxidase (1); 7 > 9 > 1 > 2 (1); 7 > 9 > 1 > 3 (1)
